FAD biosynthesis in Hymenobacter fodinae

Class: Cofactor biosynthesis. Proteins placed by automatic annotation (unreviewed entries).

Sub-pathway: FAD from FMN
Step 1 of 1: FAD synthase (EC 2.7.7.2); riboflavin kinase (EC 2.7.1.26). Genes: EU556_06385 (A0A4Z0PDV4)
  FMN + ATP + H(+) = FAD + diphosphate [RHEA:17237]
  riboflavin + ATP = FMN + ADP + H(+) [RHEA:14357]
